Organism: Phragmitibacter flavus. Proteins placed by automatic annotation (unreviewed entries).

Other members. Genes: treZ (FEM03_00135, A0A5R8KJM2)

Pathway: trehalose biosynthesis (glycan biosynthesis) in Phragmitibacter flavus.
